Organism: Paraburkholderia pallida. Proteins placed by automatic annotation (unreviewed entries).

Member: deoxyribokinase (EC 2.7.1.229). Genes: rbsK (E1956_10815, A0A4P7CWS6)
  2-deoxy-D-ribose + ATP = 2-deoxy-D-ribose 5-phosphate + ADP + H(+) [RHEA:30871]

Pathway: D-ribose degradation (carbohydrate metabolism) in Paraburkholderia pallida.
